Organism: Heliorestis acidaminivorans. Proteins placed by automatic annotation (unreviewed entries).

Sub-pathway: UDP-N-acetyl-alpha-D-glucosamine from N-acetyl-alpha-D-glucosamine 1-phosphate
Step 1 of 1: UDP-N-acetylglucosamine diphosphorylase (EC 2.7.7.23); glucosamine-1-phosphate N-acetyltransferase (EC 2.3.1.157). Genes: glmU (F9B85_07145, A0A6I0F3J8)
  N-acetyl-alpha-D-glucosamine 1-phosphate + UTP + H(+) = UDP-N-acetyl-alpha-D-glucosamine + diphosphate [RHEA:13509]
  alpha-D-glucosamine 1-phosphate + acetyl-CoA = N-acetyl-alpha-D-glucosamine 1-phosphate + CoA + H(+) [RHEA:13725]

Pathway: UDP-N-acetyl-alpha-D-glucosamine biosynthesis (nucleotide-sugar biosynthesis) in Heliorestis acidaminivorans.
